NAD Metabolism in Methylobacterium phyllostachyos BL47
Subsystem of EMBL GEMs Methylobacterium phyllostachyos BL47, a genome-scale metabolic model of Methylobacterium phyllostachyos BL47. It holds 5 reactions and 4 genes.
The model file names no subsystems; reactions are grouped by the subsystem or pathway that their identifiers have in BiGG, VMH, KEGG or MetaCyc, so a group may be only a fragment of its pathway.

reaction | equation | compartment | EC | gene rule | PMID
Nicotinate-mononucleotide adenylyltransferase | ATP + Deamino-NAD+ + L-Glutamine + H2O → AMP + L-Glutamate + H+ + NAD+ + Diphosphate | cytosol | 6.3.5.1 | WP_091718542.1 | -
Nicotinamide ribonucleotide phosphohydrolase | H2O + NMN → Phosphate + N Ribosylnicotinamide C11H15N2O5 | cytosol | 3.1.3.5 | WP_091712873.1 or WP_091718985.1 | -
Purine nucleoside phosphorylase | Phosphate + N Ribosylnicotinamide C11H15N2O5 ⇌ H+ + Nicotinamide + Alpha-D-Ribose 1-phosphate | cytosol | 2.4.2.1 | WP_091719972.1 | -
Nicotinate D-ribonucleotide synthase (ATP) | ATP + Nicotinate D-ribonucleoside → ADP + H+ + Nicotinate D-ribonucleotide | cytosol | 2.7.1.173 | WP_091712873.1 or WP_091718985.1 | -
5'-nucleotidase | H2O + Nicotinate D-ribonucleotide → Phosphate + Nicotinate D-ribonucleoside | cytosol | 3.1.3.5 | - | -

Genes: WP_091718542.1, WP_091712873.1, WP_091718985.1, WP_091719972.1